MapMan bin: Polyamine metabolism > polyamine degradation > copper-containing amine oxidase (CuAO)
Species: Lolium perenne
Database: MapMan bin assignment (PLAZA 5.0)
Identifier: 8.5.1
Parent bin: Polyamine metabolism > polyamine degradation

Genes assigned to this bin (4):
V3.Lp_scaffold_698G8, V3.Lp_chr2_0G6338, V3.Lp_chr2_0G798, V3.Lp_chr2_0G6358
